# Integrin signaling - Glycine max (soybean)
KEGG pathway gmx04518
Organism: Glycine max (soybean) (Eukaryotes > Plants > Eudicots > Pea family)
Derived from the reference map by orthology, which does not show that the pathway is active here.

## Genes
100799387: uncharacterized protein LOC100799387 [K03083; EC 2.7.11.26]
100820098: uncharacterized protein LOC100820098 [K03083; EC 2.7.11.26]
100499696: uncharacterized protein LOC100499696 [K04392]
100527158: Rho-related protein [K04392]
100527464: ROP GTPase family protein [K04392]
100791566: Rho-related GTPase [K04392]
100794287: rac-like GTP-binding protein RAC2 isoform X1 [K04392]
100798550: uncharacterized protein LOC100798550 [K04392]
100801284: rac-like GTP-binding protein RHO1 [K04392]
100803222: rac-like GTP-binding protein ARAC7 isoform X1 [K04392]
100805035: rac-like GTP-binding protein RAC1-like [K04392]
100805460: rac-like GTP-binding protein RAC13 [K04392]
100816446: serine/threonine-protein kinase TOR [K07203; EC 2.7.11.1]
100816558: serine/threonine-protein kinase TOR [K07203; EC 2.7.11.1]
